Pathway: Biosynthesis of unsaturated fatty acids - Serratia entomophila
KEGG pathway senp01040
Organism: Serratia entomophila (Prokaryotes > Bacteria > Enterobacteria > Serratia)
Genes are placed on KEGG's reference pathway by orthology. The organism may not use every step.
Only part of this genome's gene assignments is listed here.
Class: Metabolism > Lipid metabolism

Reactions:
Palmitoyl-CoA => Hexadecanoic acid. Palmitoyl-CoA + H2O <=> CoA + Hexadecanoic acid (R01274, EC 3.1.2.2, 3.1.2.20, 3.1.2.-). Catalysed by acyl-CoA thioesterase I: tesA (KHA73_05650); acyl-CoA thioesterase II: tesB (KHA73_05320); acyl-CoA thioesterase: yciA (KHA73_13245).
